A KEGG organism pathway
Organism: Dipodomys merriami (Merriam's kangaroo rat) (Eukaryotes > Animals > Mammals > Rodents)
Projected from a reference pathway through KEGG orthologs, so not all of it need apply to this organism.
Only part of this genome's gene assignments is listed here.

[Interactions and regulation (reference wiring, genes placed by orthology)]
The complex of Vcl + Tln2/Tln1 activates Actg1/Actb.
Diaph1 indirectly activates Actg1/Actb.
The complex of Itga5 + Itgb1 activates Src and Ptk2.
The complex of Itga5 + Itgb1 binds Actn1, Ilk and Tln2/Tln1.
Tln2/Tln1 binds Vcl.
Ilk activates Actg1/Actb.
Actn1 activates Actg1/Actb.
Ptk2 binds Tln2/Tln1.
Ptk2 activates Cttn/Hcls1 and the complex of 138825107 [BCAR1] + Crkl/138834341 [CRK] by phosphorylation.
Cttn/Hcls1 activates Crkl/138834341 [CRK] and Actr2 group (Actr2, Actr3b, Actr3, Arpc5l, Arpc5, Arpc1a, Arpc1b, Arpc2, 138840926 [ARPC3], 138835568 [ARPC2]).
Actr2 group activates Actg1/Actb.
The complex of 138825107 [BCAR1] + Crkl/138834341 [CRK] activates Elmo1/Elmo2.
Src binds Tln2/Tln1.
Src activates Cttn/Hcls1 and the complex of 138825107 [BCAR1] + Crkl/138834341 [CRK] by phosphorylation.
The complex of Dock1 + Elmo1/Elmo2 activates Rac1.
Rac1 activates Wasf1/Wasf2.
Wasf1/Wasf2 activates Actr2 group.
Rock1/Rock2 activates Myl7 group (Myl7, Myl9, Myl10, 138832110 [MYL12]) by phosphorylation.
Myl7 group indirectly activates Actg1/Actb.
Cdc42 binds Wasl.
Wasl activates Actr2 group.
Wasl binds Vcl.
Vcl binds Pfn1 group (Pfn1, Pfn4, 138804496 [PFN], 138837660 [PFN]).
1-Phosphatidyl-1D-myo-inositol 5-phosphate activates Egfr.
Egfr activates Pik3ca group (Pik3ca, Pik3cb, Pik3cd, Pik3r3, Pik3r2, Pik3r1, 138827160 [PIK3CA_B_D]).
Pik3ca group activates Phosphatidylinositol-3,4,5-trisphosphate.
Phosphatidylinositol-3,4,5-trisphosphate activates Cyth1 group (Cyth1, Cyth4, Cyth2, Cyth3) and Akt3/138811222 [AKT].
Cyth1 group activates Arf6/138839103 [ARF6].
Arf6/138839103 [ARF6] activates 138810734 [ARF1_2].
138810734 [ARF1_2] activates Wasf1/Wasf2.
Akt3/138811222 [AKT] activates Mdm2 by phosphorylation.
Akt3/138811222 [AKT] indirectly activates Rps6kb1/138818718 [RPS6KB]/138824368 [RPS6KB] by phosphorylation.
Akt3/138811222 [AKT] inhibits Foxo1 group (Foxo1, Foxo3, Foxo4, 138817895 [FOXO1]) and Gsk3a/Gsk3b/138813594 [GSK3A] by phosphorylation.
Mdm2 inhibits Tp53.
Tp53 induces expression of Bcl2l1 and Bcl2.
138821335 [ATM]/138838810 [ATM] activates Tp53.
Plcb2 group (Plcb2, Plcb1, Plcb4, Plcd4, Plcd3, Plcd1, Plce1, Plcg1, Plcz1, 138806839 [PLCB], 138824260 [PLCB], 138836079 [PLCE]) activates D-myo-Inositol 1,4,5-trisphosphate.
D-myo-Inositol 1,4,5-trisphosphate activates Itpr1/Itpr2/138816317 [ITPR1].
Itpr1/Itpr2/138816317 [ITPR1] activates Calcium cation.
138824294 [CAPN1] inhibits Tp53 by phosphorylation.
Bnip3 activates Ppid.
The complex of Hk2 group (Hk2, Hk1, Hkdc1, Hk3) + Vdac1 indirectly inhibits Bax.
Il1b activates Il1r1.
Il1r1 indirectly activates Traf6.
Traf6 activates the complex of Tab1/Tab2/Tab3 + Map3k7.
The complex of Tab1/Tab2/Tab3 + Map3k7 activates Chuk/Ikbkb by phosphorylation.
Lipopolysaccharide activates Cd14.
Cd14 activates Tlr4.
Tlr4 indirectly activates Traf6.
138821380 [CASP4]/138838828 [CASP4] indirectly activates Il1b and Il18.
Tnf activates Tnfrsf1a.
Tnfrsf1a activates the complex of Traf2/Traf5 + Ripk1 + 138815423 [TRADD].
The complex of Traf2/Traf5 + Ripk1 + 138815423 [TRADD] activates the complex of Tab1/Tab2/Tab3 + Map3k7.
The complex of Ube2n + Ube2v2 activates Traf2/Traf5 by ubiquitination.
Tnip1/138807879 [TNIP1] inhibits Ikbkg.
The complex of Chuk/Ikbkb + Ikbkg phosphorylates Nfkbia.
Nfkbia dissociates from the complex of Nfkb1 + 138818806 [RELA].
The complex of Nfkb1 + 138818806 [RELA] induces expression of Tnf, Cxcl8 and Tifa.
The complex of Rbx1 group (Rbx1, Cul1, Skp1, 138825683 [RBX1], 138833739 [RBX1]) + 138821426 [FBXW1_11] + Ube2d1/Ube2d3/Ube2d2 activates Nfkbia by ubiquitination.
U2af1l4/U2af1 induces expression of Cxcl8, Ccl5, Csf2/138827149 [CSF2] and Il1b.
Diacylglycerol activates Prkcd/Prkce.
Prkcd/Prkce indirectly activates Traf2.
Traf2 activates Ripk1.
Ripk1 activates the complex of Tab1/Tab2/Tab3 + Map3k7.
The complex of Rbck1 + Rnf31 + 138829609 [SHARPIN] activates Ripk1 by ubiquitination.
Diacylglycerol indirectly activates the complex of Bcl10 + Malt1.
The complex of Bcl10 + Malt1 activates Traf6.
D-glycero-beta-D-manno-Heptose 1,7-bisphosphate indirectly activates Tifa.
Tifa activates Traf6.
The complex of Ube2v2 + Ube2n activates Traf6.
Nod1 activates Ripk2.
Ripk2 activates Chuk/Ikbkb by phosphorylation.
Ripk2 indirectly activates Mapk9/Mapk10/Mapk8.
Ripk2 indirectly induces expression of Bcl2.
Bcl2 inhibits Ppid.
Mapk9/Mapk10/Mapk8 activates Jun by phosphorylation.
Mapk1/138841723 [ERK] activates Rps6ka5/138810517 [RPS6KA5] by phosphorylation.
Rps6ka5/138810517 [RPS6KA5] activates H3c1/138827848 [H3]/138828372 [H3] and Cbx3 by phosphorylation.
H3c1/138827848 [H3]/138828372 [H3] induces expression of Cxcl8.
Cbx3 induces expression of Cxcl8.
The complex of Atg16l1 + Atg5 + Atg12 activates Map1lc3a.
Myd88 indirectly activates Tbk1.
Tbk1 activates Irf3.
Irf3 induces expression of Ifnb1.
Rraga group (Rraga, Rragb, Rragc, Rragd) activates Mtor/Rptor/Akt1s1.
1-Phosphatidyl-1D-myo-inositol 3-phosphate binds Wipi1/Wipi2.
Wipi1/Wipi2 binds Tecpr1.
Tecpr1 binds Atg5.
Map1lc3a binds Sqstm1 and Calcoco2.
Calcoco2 binds Uba52 group (Uba52, Ubc, Ubb, 138832393 [RP-L40e]) and Septin2 group (Septin2, Septin9, Septin3, Septin8, Septin11, Septin6, Septin7, 138814569 [SEPT3_9_12], 138816079 [SEPT3_9_12], 138808208 [SEPT6_8_11], 138803373 [SEPT7]).
Sqstm1 binds Uba52 group and Septin2 group.
C3 is linked to Atg16l1 (relation type not given).
Atg16l1 is linked to Map1lc3a (relation type not given).
Fnbp1l/Fnbp1 indirectly inhibits Sqstm1 and Calcoco2.

[Genes]
Hk2 (138804674): hexokinase [K00844; EC 2.7.1.1]
Hk1 (138826028): hexokinase [K00844; EC 2.7.1.1]
Hkdc1 (138826029): hexokinase [K00844; EC 2.7.1.1]
Hk3 (138837593): hexokinase [K00844; EC 2.7.1.1]
Pik3c3 (138832024): phosphatidylinositol 3-kinase [K00914; EC 2.7.1.137]
Pik3ca (138806468): phosphatidylinositol-4,5-bisphosphate 3-kinase catalytic subunit alpha/beta/delta [K00922; EC 2.7.1.153]
Pik3cb (138816015): phosphatidylinositol-4,5-bisphosphate 3-kinase catalytic subunit alpha/beta/delta [K00922; EC 2.7.1.153]
138827160: phosphatidylinositol-4,5-bisphosphate 3-kinase catalytic subunit alpha/beta/delta [K00922; EC 2.7.1.153]
Pik3cd (138838149): phosphatidylinositol-4,5-bisphosphate 3-kinase catalytic subunit alpha/beta/delta [K00922; EC 2.7.1.153]
Plcg1 (138805170): phosphatidylinositol phospholipase C, gamma-1 [K01116; EC 3.1.4.11]
138824294: calpain-1 catalytic subunit [K01367; EC 3.4.22.52]
Bax (138812814): (RefSeq) apoptosis regulator BAX [K02159]
Bcl2 (138831944): apoptosis regulator Bcl-2 [K02161]
Nfkb1 (138826947): nuclear factor NF-kappa-B p105 subunit [K02580]
Pik3r3 (138803392): phosphoinositide-3-kinase regulatory subunit alpha/beta/delta [K02649]
Pik3r2 (138817677): phosphoinositide-3-kinase regulatory subunit alpha/beta/delta [K02649]
Pik3r1 (138832963): phosphoinositide-3-kinase regulatory subunit alpha/beta/delta [K02649]
Ripk1 (138828486): receptor-interacting serine/threonine-protein kinase 1 [K02861; EC 2.7.11.1]
Uba52 (138817518): ubiquitin-large subunit ribosomal protein L40e [K02927]
138832393: ubiquitin-large subunit ribosomal protein L40e [K02927]
Gsk3b (138832329): glycogen synthase kinase 3 beta [K03083; EC 2.7.11.26]
Skp1 (138807916): S-phase kinase-associated protein 1 [K03094]
Tnf (138827774): (RefSeq) tumor necrosis factor [K03156]
Tnfrsf1a (138815608): (RefSeq) tumor necrosis factor receptor superfamily member 1A [K03158]
138815423: tumor necrosis factor receptor type 1-associated DEATH domain protein-like [K03171]
Traf2 (138822326): TNF receptor-associated factor 2 [K03173; EC 2.3.2.27]
Traf6 (138833973): TNF receptor-associated factor 6 [K03175; EC 2.3.2.27]
Cul1 (138809898): cullin 1 [K03347]
138821426: F-box/WD repeat-containing protein 11-like isoform X1 [K03362]
Rbx1 (138811784): (RefSeq) E3 ubiquitin-protein ligase RBX1 isoform X1 [K03868; EC 2.3.2.32]
138825683: E3 ubiquitin-protein ligase RBX1 [K03868; EC 2.3.2.32]
138833739: E3 ubiquitin-protein ligase RBX1 [K03868; EC 2.3.2.32]
C3 (138817686): complement component 3 [K03990]
Egfr (138809444): epidermal growth factor receptor [K04361; EC 2.7.10.1]
Mapk1 (138808266): mitogen-activated protein kinase 1 [K04371; EC 2.7.11.24]
138841723: mitogen-activated protein kinase 3 [K04371; EC 2.7.11.24]
Il1r1 (138804325): (RefSeq) interleukin-1 receptor type 1 isoform X1 [K04386]
Cd14 (138837409): monocyte differentiation antigen CD14 [K04391]
Rac1 (138834790): Ras-related C3 botulinum toxin substrate 1 [K04392]
Cdc42 (138838333): cell division control protein 42 [K04393]
138821380: caspase-4-like isoform X1 [K04394; EC 3.4.22.57, 3.4.22.64]
138838828: caspase-4-like isoform X1 [K04394; EC 3.4.22.57, 3.4.22.64]
Tab1 (138811759): TAK1-binding protein 1 [K04403]
Tab2 (138819290): TAK1-binding protein 2 [K04404]
Map3k7 (138819394): mitogen-activated protein kinase kinase kinase 7 [K04427; EC 2.7.11.25]
Crkl (138808280): C-crk adapter molecule crk [K04438]
138834341: C-crk adapter molecule crk [K04438]
Mapk9 (138807956): mitogen-activated protein kinase 8/9/10 (c-Jun N-terminal kinase) [K04440; EC 2.7.11.24]
Mapk10 (138820600): mitogen-activated protein kinase 8/9/10 (c-Jun N-terminal kinase) [K04440; EC 2.7.11.24]
Mapk8 (138825964): mitogen-activated protein kinase 8/9/10 (c-Jun N-terminal kinase) [K04440; EC 2.7.11.24]
Mapk12 (138811934): p38 MAP kinase [K04441; EC 2.7.11.24]
Mapk13 (138828128): p38 MAP kinase [K04441; EC 2.7.11.24]
Mapk14 (138828129): p38 MAP kinase [K04441; EC 2.7.11.24]
138810517: ribosomal protein S6 kinase alpha-5 [K04445; EC 2.7.11.1]
Rps6ka5 (138831490): ribosomal protein S6 kinase alpha-5 [K04445; EC 2.7.11.1]
Jun (138803313): transcription factor AP-1 [K04448]
Tp53 (138813222): (RefSeq) cellular tumor antigen p53 [K04451]
138811222: RAC-beta serine/threonine-protein kinase [K04456; EC 2.7.11.1]
Akt3 (138841229): RAC-gamma serine/threonine-protein kinase isoform X1 [K04456; EC 2.7.11.1]
Chuk (138809011): inhibitor of nuclear factor kappa-B kinase subunit alpha [K04467; EC 2.7.11.10]
Rock1 (138832094): Rho-associated protein kinase 1 [K04514; EC 2.7.11.39]
Il1b (138821217): (RefSeq) interleukin-1 beta [K04519]
Bcl2l1 (138816860): (RefSeq) bcl-2-like protein 1 [K04570]
138818718: ribosomal protein S6 kinase beta [K04688; EC 2.7.11.1]
138824368: ribosomal protein S6 kinase beta [K04688; EC 2.7.11.1]
Rps6kb1 (138830609): ribosomal protein S6 kinase beta [K04688; EC 2.7.11.1]
138821335: serine-protein kinase ATM [K04728; EC 2.7.11.1]
138838810: serine-protein kinase ATM-like [K04728; EC 2.7.11.1]
Myd88 (138841649): myeloid differentiation primary response protein MyD88 [K04729]
Nfkbia (138830337): NF-kappa-B inhibitor alpha [K04734]
138818806: transcription factor p65 isoform X1 [K04735]
138816317: inositol 1,4,5-triphosphate receptor type 1 [K04958]
Itpr1 (138824767): inositol 1,4,5-triphosphate receptor type 1 [K04958]
Itpr2 (138819987): inositol 1,4,5-triphosphate receptor type 2 [K04959]
Tbk1 (138803879): TANK-binding kinase 1 [K05410; EC 2.7.11.10]
Irf3 (138812782): interferon regulatory factor 3 [K05411]
Ifnb1 (138816942): (RefSeq) interferon beta [K05415]
Csf2 (138808039): (RefSeq) granulocyte-macrophage colony-stimulating factor [K05427]
138827149: granulocyte-macrophage colony-stimulating factor-like [K05427]
Il18 (138838935): (RefSeq) interleukin-18 [K05482]
Actg1 (138833242): actin beta/gamma 1 [K05692]
Actb (138834776): actin beta/gamma 1 [K05692]
Actn1 (138833095): alpha-actinin-1 isoform X1 [K05699]
Vcl (138825916): vinculin [K05700]
Src (138816965): tyrosine-protein kinase Src [K05704; EC 2.7.10.2]
Itgb1 (138805703): integrin beta 1 [K05719]
Ptk2 (138806030): focal adhesion kinase 1 [K05725; EC 2.7.10.2]
138825107: breast cancer anti-estrogen resistance protein 1-like isoform X1 [K05726]
Diaph1 (138837444): diaphanous 1 [K05740]
Wasf2 (138838237): WAS protein family, member 2 [K05748]
Wasf1 (138819255): WAS protein family, member 1 [K05753]
Arpc5l (138821287): actin related protein 2/3 complex, subunit 5 [K05754]
Arpc5 (138835761): actin related protein 2/3 complex, subunit 5 [K05754]
138840926: actin-related protein 2/3 complex subunit 3 [K05756]
Arpc1a (138834821): actin related protein 2/3 complex, subunit 1A/1B [K05757]
Arpc1b (138834822): actin related protein 2/3 complex, subunit 1A/1B [K05757]
Arpc2 (138823806): actin related protein 2/3 complex, subunit 2 [K05758]
138835568: actin related protein 2/3 complex, subunit 2 [K05758]
138804496: profilin-2 [K05759]
Pfn1 (138813296): profilin-1 [K05759]
Pfn4 (138829085): profilin-4 [K05759]
138837660: profilin-2 [K05759]
Plcd4 (138823631): phosphatidylinositol phospholipase C, delta [K05857; EC 3.1.4.11]
Plcd3 (138830941): phosphatidylinositol phospholipase C, delta [K05857; EC 3.1.4.11]
Plcd1 (138841643): phosphatidylinositol phospholipase C, delta [K05857; EC 3.1.4.11]
138806839: phosphatidylinositol phospholipase C, beta [K05858; EC 3.1.4.11]
Plcb2 (138816201): phosphatidylinositol phospholipase C, beta [K05858; EC 3.1.4.11]
Plcb1 (138816730): phosphatidylinositol phospholipase C, beta [K05858; EC 3.1.4.11]
Plcb4 (138816731): phosphatidylinositol phospholipase C, beta [K05858; EC 3.1.4.11]
138824260: phosphatidylinositol phospholipase C, beta [K05858; EC 3.1.4.11]
Plce1 (138826145): phosphatidylinositol phospholipase C, epsilon [K05860; EC 3.1.4.11]
138836079: phosphatidylinositol phospholipase C, epsilon [K05860; EC 3.1.4.11]
Plcz1 (138820123): phosphatidylinositol phospholipase C, zeta [K05861; EC 3.1.4.11]
Vdac1 (138807912): voltage-dependent anion channel protein 1 [K05862]
Ppid (138820905): peptidyl-prolyl isomerase D [K05864; EC 5.2.1.8]
Prkcd (138824619): novel protein kinase C delta type [K06068; EC 2.7.11.13]
Cttn (138818673): cortactin [K06106]
Hcls1 (138832320): cortactin [K06106]
Cd44 (138833988): CD44 antigen [K06256]
Tln2 (138808941): talin [K06271]
Tln1 (138818638): talin [K06271]
Ilk (138836481): integrin-linked kinase [K06272; EC 2.7.11.1]
Itga5 (138816427): integrin alpha 5 [K06484]
Mdm2 (138804123): E3 ubiquitin-protein ligase Mdm2 [K06643; EC 2.3.2.27]
Ube2d1 (138826079): ubiquitin-conjugating enzyme E2 D [K06689; EC 2.3.2.23]
Ube2d3 (138826950): ubiquitin-conjugating enzyme E2 D [K06689; EC 2.3.2.23]
Ube2d2 (138837393): ubiquitin-conjugating enzyme E2 D [K06689; EC 2.3.2.23]
Foxo1 (138814081): forkhead box protein O1 [K07201]
138817895: forkhead box protein O1 [K07201]
Mtor (138838169): serine/threonine-protein kinase mTOR [K07203; EC 2.7.11.1]
Rptor (138833234): regulatory associated protein of mTOR [K07204]
Ikbkb (138823137): inhibitor of nuclear factor kappa-B kinase subunit beta [K07209; EC 2.7.11.10]
Ikbkg (138839958): inhibitor of nuclear factor kappa-B kinase subunit gamma [K07210]
Bcl10 (138817073): B-cell CLL/lymphoma 10 [K07368]
Malt1 (138831960): mucosa-associated lymphoid tissue lymphoma translocation protein 1 [K07369; EC 3.4.22.-]
138810734: ADP-ribosylation factor 1 [K07937]
Arf6 (138830864): ADP-ribosylation factor 6 [K07941]
138839103: ADP-ribosylation factor 6 [K07941]
Pik3r4 (138815968): phosphoinositide-3-kinase, regulatory subunit 4 [K08333; EC 2.7.11.1]
Becn1 (138830971): beclin [K08334]
Becn2 (138835600): beclin [K08334]
Atg12 (138833160): ubiquitin-like protein ATG12 [K08336]
Atg5 (138819487): autophagy-related protein 5 [K08339]
138811526: calpain small subunit 1 [K08583]
Nod1 (138821825): nucleotide-binding oligomerization domain-containing protein 1 [K08727]
Ubc (138828757): ubiquitin B/C [K08770]
Ubb (138830885): ubiquitin B/C [K08770]
Gsk3a (138811256): glycogen synthase kinase 3 alpha [K08822; EC 2.7.11.26]
138813594: glycogen synthase kinase 3 alpha [K08822; EC 2.7.11.26]
Ripk2 (138805837): receptor-interacting serine/threonine-protein kinase 2 [K08846; EC 2.7.11.1]
Foxo3 (138819412): forkhead box protein O3 [K09408]
Traf5 (138841077): TNF receptor-associated factor 5 [K09849]
Cxcl8 (138820549): (RefSeq) interleukin-8 [K10030]
Tlr4 (138820739): toll-like receptor 4 [K10160]
Map1lc3a (138816906): microtubule-associated protein 1 light chain [K10435]
Ube2n (138805247): (RefSeq) ubiquitin-conjugating enzyme E2 N [K10580; EC 2.3.2.23]
Rbck1 (138816841): RanBP-type and C3HC4-type zinc finger-containing protein 1 [K10630; EC 2.3.2.31]
Ube2v2 (138805711): (RefSeq) ubiquitin-conjugating enzyme E2 variant 2 isoform X1 [K10704]
138827848: histone H3 [K11253]
H3c1 (138827853): histone H3.1 [K11253]
138828372: histone H3 [K11253]
Cbx3 (138809492): chromobox protein 3 [K11586]
Rnf31 (138829435): E3 ubiquitin-protein ligase RNF31 [K11974; EC 2.3.2.31]
Foxo4 (138840270): forkhead box protein O4 [K12358]
Elmo1 (138821788): engulfment and cell motility protein 1 [K12366]
Ccl5 (138830366): (RefSeq) C-C motif chemokine 5 [K12499]
Myl7 (138822063): myosin regulatory light chain 7 [K12754]
Myl9 (138816947): myosin regulatory light chain 9 [K12755]
Myl10 (138834609): myosin regulatory light chain 10 [K12756]
138832110: myosin regulatory light chain 12B [K12757]
Tab3 (138840420): TAK1-binding protein 3 [K12793]
Naip (138832976): baculoviral IAP repeat-containing protein 1 [K12807]
U2af1l4 (138811089): splicing factor U2AF 35 kDa subunit [K12836]
U2af1 (138832596): splicing factor U2AF 35 kDa subunit [K12836]
Dock1 (138819830): dedicator of cytokinesis protein 1 [K13708]
Sqstm1 (138807950): sequestosome 1 [K14381]
Bnip3 (138819862): (RefSeq) BCL2/adenovirus E1B 19 kDa protein-interacting protein 3 [K15464]
Akt1s1 (138812771): proline-rich AKT1 substrate 1 [K16184]
Rraga (138817359): Ras-related GTP-binding protein A/B [K16185]
Rragb (138840302): Ras-related GTP-binding protein A/B [K16185]
Rragc (138818035): Ras-related GTP-binding protein C/D [K16186]
Rragd (138818962): Ras-related GTP-binding protein C/D [K16186]
Septin9 (138807293): septin 3/9/12 [K16938]
Septin3 (138811808): septin 3/9/12 [K16938]
138814569: septin 3/9/12 [K16938]
138816079: septin 3/9/12 [K16938]
Septin8 (138807901): septin 6/8/11 [K16939]
138808208: septin 6/8/11 [K16939]
Septin11 (138820832): septin 6/8/11 [K16939]
Septin6 (138840099): septin 6/8/11 [K16939]
Septin2 (138813035): septin 2 [K16942]
138803373: septin 7 [K16944]
Septin7 (138821800): septin 7 [K16944]
Actr2 (138815243): actin-related protein 2 [K17260]
Rock2 (138822479): Rho-associated protein kinase 2 [K17388; EC 2.7.11.39]
Cgas (138820493): cyclic GMP-AMP synthase [K17834; EC 2.7.7.86]
138805119: beclin 1-associated autophagy-related key regulator [K17889]
Atg14 (138834306): beclin 1-associated autophagy-related key regulator [K17889]
Atg16l1 (138821860): autophagy-related protein 16-1 [K17890]
Wipi1 (138807406): autophagy-related protein 18 [K17908]
Wipi2 (138834770): autophagy-related protein 18 [K17908]
Tecpr1 (138834807): tectonin beta-propeller repeat-containing protein 1 [K17988]
Prkce (138829250): novel protein kinase C epsilon type [K18050; EC 2.7.11.13]
Cyth1 (138807279): cytohesin [K18441]
Cyth4 (138811711): cytohesin [K18441]
Cyth2 (138812836): cytohesin [K18441]
Cyth3 (138834794): cytohesin [K18441]
Actr3b (138809961): actin-related protein 3 [K18584]
Actr3 (138828344): actin-related protein 3 [K18584]
Elmo2 (138805241): engulfment and cell motility protein 2 [K18985]
Fnbp1l (138817246): formin-binding protein 1 [K20121]
Fnbp1 (138822218): formin-binding protein 1 [K20121]
138829609: sharpin-like isoform X1 [K20894]
Calcoco2 (138831127): calcium-binding and coiled-coil domain-containing protein 2 [K21348]
Glmn (138817230): glomulin [K23345]
Wasl (138809756): neural Wiskott-Aldrich syndrome protein [K23612]
Tifa (138826998): TRAF-interacting protein with FHA domain-containing protein A [K23826]
138807879: TNFAIP3-interacting protein 1 [K23829]
Tnip1 (138827194): TNFAIP3-interacting protein 1 [K23829]

Name of this pathway: Shigellosis - Dipodomys merriami (Merriam's kangaroo rat)
KEGG pathway dmer05131
Class: Human Diseases > Infectious disease: bacterial
